L-kynurenine degradation in Nocardia tenerifensis

Class: Amino-acid degradation. Proteins placed by automatic annotation (unreviewed entries).

Sub-pathway: L-alanine and anthranilate from L-kynurenine
Step 1 of 1: kynureninase (EC 3.7.1.3). Genes: DFR70_12356 (A0A318JLZ1), DFR70_109135 (A0A318JV19), DFR70_109272 (A0A318JVU1)
  3-hydroxy-L-kynurenine + H2O = 3-hydroxyanthranilate + L-alanine + H(+) [RHEA:25143]
  L-kynurenine + H2O = anthranilate + L-alanine + H(+) [RHEA:16813]
